Exchange and demand reactions in Pseudoxanthomonas spadix BD a59
Subsystem of EMBL GEMs Pseudoxanthomonas spadix BD a59, a genome-scale metabolic model of Pseudoxanthomonas spadix BD a59. It holds 142 reactions.

Boundary reactions, extracellular space, both ways: D-Glucose; H2O; 2',3'-Cyclic AMP; 2',3'-Cyclic CMP; 2',3'-Cyclic GMP; 2',3'-Cyclic UMP; H+; 2-Phosphoglycolate; L-Leucine; 3-Oxoadipate; 4-Aminobenzoate; 4-Hydroxybenzoate; L-Alanine; Chloride; L-Arabinose; 4-Aminobutanoate; Acetoacetate; Acetaldehyde; Acetate; Phosphate; O-Acetyl-L-serine; Adenosine; Ammonium; Adenine; 2-Oxoglutarate; L-Malate; D-Alanyl-D-alanine; L-Asparagine; L-Cysteine; D-Alanine; L-Threonine; L-Arginine; Cys-Gly; Fe3+; L-Lysine; Ornithine; L-Aspartate; Arsenite; Arsenate; Potassium; L-Proline; Methanol; Butanesulfonate; Butyrate (n-C4:0); Benzoate; Calcium; Cellulose (n=6 repeating units); Choline sulfate; Citrate; Magnesium; Mn2+; Co2+; Zinc; Succinate; Formate; Cold adapted KDO(2)-lipid (A); Oxalate; CO2; Cu2+; Cu+; O2; L-Glutamate; Cytidine; Deoxyadenosine; Decanoate (n-C10:0); Deoxycytidine; Dodecanoate (n-C12:0); Dihydroxyacetone; Deoxyuridine; Phosphoethanolamine KDO(2)-lipid (A); D-Galacturonate; Hexadecanoate (n-C16:0); Hexadecenoate (n-C16:1); Octadecanoate (n-C18:0); Octadecenoate (n-C18:1); Tetradecanoate (n-C14:0); Ethanolamine; Ethanol; H2; Fe2+; Enterochelin; Fe-enterobactin; Formamide; Fumarate; Glycerophosphoglycerol; D-Galactose; Reduced glutathione; D-Gluconate; D-Glucuronate; D-Glutamate; Glycine betaine; Glycolate; Glycerol; Guanosine; Guanine; Hydrogen sulfide; 4-Hydroxyphenylacetate; Hypoxanthine; Taurine; Isobutyrate; L-Isoleucine; KDO(2)-lipid IV(A); Lactose; L-Lactate; D-Mannose 6-phosphate; Molybdate; M-Xylene; NMN; Nitrite; N Ribosylnicotinamide C11H15N2O5; Nitrate; Uridine; Undecaprenyl diphosphate galactose-rhamnose-mannose-abequose-acetyl; Octanoate (n-C8:0); Propionate (n-C3:0); Phenylpropanoate; Putrescine; P-methyltoluene; Pyridoxine; Pyruvate; Sulfate; L-Valine; Spermidine; Shikimate; Sulfite; Sulfur; D-tartrate; Thymidine; Trimethylamine; Trimethylamine N-oxide; Toluene; Trehalose; Thiosulfate; Tetradecenoate (n-C14:1); Undecaprenyl phosphate.
Boundary reactions, cytosol, leaves the system: 2-Octaprenyl-6-hydroxyphenol; 4-Hydroxy-benzyl alcohol; 5'-deoxyribose; Heme O; Lipoate (protein bound); Molybdate; Siroheme.